PSMC3: predicted functional interactions
Reactome functional interaction network. Organism: Homo sapiens.

PSMC3 has a predicted functional interaction (classifier score) with AGO2 (0.91), ATXN1 (0.91), HSF1 (0.89), HUWE1 (0.89), JUN (0.89), NEK2 (0.89), PSMB10 (0.92), PSMB11 (0.92), PSMB8 (0.98), PSMB9 (0.98), PSME1 (0.94), PSME2 (0.94), PSMF1 (0.91), RAD23A (0.89), RAD23B (0.89), RNF40 (0.89), RUVBL2 (0.96), SMURF1 (0.89), TNIP2 (0.89), UBXN1 (0.88), VCP (0.99), ZBTB38 (0.89), ZFAND2A (0.89), ZFAND2B (0.89).